Organism: Capsella grandiflora
Source: PlantRegMap
Method: promoter motif matches that lie in conserved elements or pass the FunTFBS conservation filter

Targets with a functional binding site (FunTFBS) (55):
Cagra.0007s0086, Cagra.0050s0047, Cagra.0096s0065, Cagra.0157s0002, Cagra.0167s0012, Cagra.0239s0052, Cagra.0342s0005, Cagra.0380s0024, Cagra.0495s0017, Cagra.0551s0059, Cagra.0635s0032, Cagra.0736s0029, Cagra.0799s0038, Cagra.0799s0110, Cagra.0804s0004, Cagra.1080s0020, Cagra.1157s0030, Cagra.1225s0122, Cagra.12696s0005, Cagra.14982s0006, Cagra.1504s0022, Cagra.1670s0002, Cagra.1671s0036, Cagra.1772s0025, Cagra.1822s0006,
Cagra.1889s0018, Cagra.1961s0014, Cagra.1968s0079, Cagra.1968s0141, Cagra.2117s0023, Cagra.2186s0002, Cagra.2236s0010, Cagra.2306s0011, Cagra.2306s0012, Cagra.2346s0018, Cagra.2387s0002, Cagra.23907s0015, Cagra.2636s0016, Cagra.2692s0008, Cagra.3262s0021, Cagra.3373s0041, Cagra.3628s0007, Cagra.3745s0010, Cagra.3745s0011, Cagra.4195s0003, Cagra.4237s0006, Cagra.4764s0001, Cagra.5341s0005, Cagra.5557s0005, Cagra.6857s0003,
Cagra.6891s0001, Cagra.7094s0022, Cagra.7865s0024, Cagra.9757s0004, Cagra.9801s0021

Targets with a motif in a conserved element (196):
Cagra.0003s0025 Cagra.0004s0027 Cagra.0005s0004 Cagra.0007s0015 Cagra.0007s0031 Cagra.0026s0001 Cagra.0026s0047 Cagra.0026s0049 Cagra.0043s0004 Cagra.0068s0005 Cagra.0084s0082 Cagra.0090s0014 Cagra.0096s0032 Cagra.0117s0013 Cagra.0147s0032 Cagra.0154s0036 Cagra.0202s0003 Cagra.0202s0026 Cagra.0202s0043 Cagra.0205s0004 Cagra.0216s0016 Cagra.0239s0025 Cagra.0248s0035 Cagra.0255s0024 Cagra.0255s0035
Cagra.0265s0001 Cagra.0288s0009 Cagra.0316s0084 Cagra.0342s0048 Cagra.0380s0030 Cagra.0404s0013 Cagra.0483s0063 Cagra.0503s0007 Cagra.0534s0021 Cagra.0568s0162 Cagra.0568s0166 Cagra.0570s0025 Cagra.0578s0046 Cagra.0596s0019 Cagra.0605s0066 Cagra.0605s0092 Cagra.0612s0062 Cagra.0612s0065 Cagra.0612s0088 Cagra.0635s0030 Cagra.0666s0012 Cagra.0698s0017 Cagra.0716s0003 Cagra.0751s0012 Cagra.0751s0023
Cagra.0753s0013 Cagra.0753s0036 Cagra.0799s0059 Cagra.0799s0060 Cagra.0799s0086 Cagra.0812s0030 Cagra.0917s0055 Cagra.0917s0086 Cagra.0946s0024 Cagra.0993s0057 Cagra.10175s0001 Cagra.10427s0001 Cagra.10427s0016 Cagra.10840s0006 Cagra.1085s0024 Cagra.11017s0002 Cagra.1189s0035 Cagra.1194s0067 Cagra.1194s0074 Cagra.12117s0009 Cagra.1305s0012 Cagra.1305s0032 Cagra.1305s0033 Cagra.1336s0009 Cagra.13389s0002
Cagra.1361s0002 Cagra.1361s0021 Cagra.1365s0036 Cagra.1365s0077 Cagra.1372s0003 Cagra.1383s0010 Cagra.1383s0027 Cagra.1383s0030 Cagra.1383s0078 Cagra.1393s0007 Cagra.1398s0028 Cagra.1398s0046 Cagra.14982s0007 Cagra.1504s0005 Cagra.1517s0028 Cagra.1517s0029 Cagra.1535s0005 Cagra.1569s0018 Cagra.1629s0013 Cagra.1642s0029 Cagra.1642s0052 Cagra.1655s0047 Cagra.16630s0008 Cagra.1671s0035 Cagra.1671s0216
Cagra.1671s0217 Cagra.1671s0275 Cagra.1671s0370 Cagra.1671s0371 Cagra.16778s0002 Cagra.1681s0011 Cagra.1681s0012 Cagra.1696s0054 Cagra.1742s0009 Cagra.1742s0040 Cagra.1742s0051 Cagra.1757s0006 Cagra.1772s0022 Cagra.1777s0003 Cagra.18459s0006 Cagra.1884s0012 Cagra.19594s0003 Cagra.1961s0052 Cagra.1968s0083 Cagra.1968s0088 Cagra.1968s0128 Cagra.1986s0002 Cagra.1995s0006 Cagra.2097s0015 Cagra.21079s0002
Cagra.2235s0008 Cagra.2236s0027 Cagra.2350s0050 Cagra.2350s0090 Cagra.2418s0008 Cagra.2418s0019 Cagra.2471s0030 Cagra.2516s0004 Cagra.2519s0020 Cagra.2629s0005 Cagra.2675s0013 Cagra.2692s0024 Cagra.2848s0013 Cagra.2897s0006 Cagra.2969s0008 Cagra.2969s0009 Cagra.2991s0012 Cagra.3132s0007 Cagra.3132s0024 Cagra.3132s0025 Cagra.3217s0013 Cagra.3262s0010 Cagra.3356s0044 Cagra.3356s0050 Cagra.3373s0011
Cagra.3373s0060 Cagra.3375s0001 Cagra.3418s0002 Cagra.3474s0005 Cagra.3501s0037 Cagra.3501s0162 Cagra.3628s0006 Cagra.3807s0056 Cagra.3821s0002 Cagra.3822s0002 Cagra.4003s0039 Cagra.4006s0020 Cagra.4085s0004 Cagra.4111s0008 Cagra.4138s0003 Cagra.4222s0015 Cagra.4247s0010 Cagra.4327s0010 Cagra.4396s0017 Cagra.4396s0044 Cagra.4396s0047 Cagra.4396s0068 Cagra.4456s0003 Cagra.4902s0005 Cagra.4962s0004
Cagra.5105s0005 Cagra.5120s0015 Cagra.5641s0006 Cagra.5641s0047 Cagra.5647s0004 Cagra.6011s0011 Cagra.6066s0005 Cagra.6133s0032 Cagra.6624s0030 Cagra.6943s0002 Cagra.7053s0023 Cagra.7308s0001 Cagra.7354s0008 Cagra.7526s0023 Cagra.7623s0004 Cagra.8005s0006 Cagra.8209s0005 Cagra.8563s0002 Cagra.8632s0018 Cagra.9729s0001 Cagra.9801s0011

Regulon: Cagra.6624s0013 targets
